Organism: Amborella trichopoda
Source: MapMan bin assignment (PLAZA 5.0)

Genes assigned to this bin (1):
- ATR0787G047

MapMan bin: Cell cycle organisation > mitosis and meiosis > meiotic recombination > meiotic crossover > FIGL1-FLIP meiotic crossover regulator complex > component FLIP
Identifier: 13.3.5.5.5.2
Parent bin: Cell cycle organisation > mitosis and meiosis > meiotic recombination > meiotic crossover > FIGL1-FLIP meiotic crossover regulator complex
